Organism: Brassica napus
Source: MapMan bin assignment (PLAZA 5.0)

Genes assigned to this bin (5):
A09p68290, A10p02010, C05p01960, C08p52750, C08p52850

MapMan bin: Coenzyme metabolism > tetrapyrrol biosynthesis > protoporphyrin IX formation > coproporphyrinogen III oxidase activities > oxygen-dependent coproporphyrinogen III oxidase (HemF)
Identifier: 7.12.4.2.1
Parent bin: Coenzyme metabolism > tetrapyrrol biosynthesis > protoporphyrin IX formation > coproporphyrinogen III oxidase activities
